Organism: Lautropia mirabilis NCTC12852, genome GCF_900637555.1 (Betaproteobacteria); 5 of 5 orthologous groups of one pathway present.

- GcvP1, Glycine cleavage system protein P (pyridoxal-binding), N-terminal domain (COG0403; EC 1.4.4.2): EL249_RS04985 (WP_005673960.1, 980 aa)
- GcvP2, Glycine cleavage system protein P (pyridoxal-binding), C-terminal domain (COG1003; EC 1.4.4.2): EL249_RS04985 (WP_005673960.1, 980 aa)
- GcvT, Glycine cleavage system protein T (aminomethyltransferase) (COG0404; EC 2.1.2.10): EL249_RS04980 (WP_005673961.1, 372 aa)
- GcvH, Glycine cleavage system protein H (lipoate-binding) (COG0509): EL249_RS04990 (WP_005673958.1, 127 aa)
- Lpd, Dihydrolipoyl dehydrogenase (COG1249; EC 1.8.1.4): EL249_RS07985 (WP_005673242.1, 605 aa), EL249_RS09145 (WP_040530884.1, 460 aa), EL249_RS09170 (WP_005672940.1, 483 aa), EL249_RS09600 (WP_005672824.1, 466 aa)

Pathway or system: Glycine cleavage.
